A KEGG organism pathway
Organism: Micrococcus porci (Prokaryotes > Bacteria > Actinomycetota > Micrococcus)
The steps and any description are KEGG's general ones. This genome's genes are matched to them by orthology.

## Reactions
- Phosphatidate => CDP-diacylglycerol. CTP + Phosphatidate <=> Diphosphate + CDP-diacylglycerol (R01799, EC 2.7.7.41). Catalysed by phosphatidate cytidylyltransferase: KW076_10880.
- sn-Glycero-3-phosphocholine => sn-Glycerol 3-phosphate + Choline. sn-Glycero-3-phosphocholine + H2O <=> Choline + sn-Glycerol 3-phosphate (R01030, EC 3.1.4.46). Catalysed by glycerophosphoryl diester phosphodiesterase: KW076_01010, KW076_01255, KW076_01425, KW076_01470.
- sn-Glycerol 3-phosphate <=> Glycerone phosphate. sn-Glycerol 3-phosphate + NAD+ <=> Glycerone phosphate + NADH + H+ (R00842, EC 1.1.1.94). Catalysed by glycerol-3-phosphate dehydrogenase (NAD(P)+): KW076_09865.
- 1-Acyl-sn-glycerol 3-phosphate => Phosphatidate. Phosphatidate + CoA <=> 1-Acyl-sn-glycerol 3-phosphate + Acyl-CoA (R02241, EC 2.3.1.51). Catalysed by 1-acyl-sn-glycerol-3-phosphate acyltransferase: KW076_07130, KW076_08385.
- sn-Glycerol 3-phosphate <=> Glycerone phosphate. sn-Glycerol 3-phosphate + NADP+ <=> Glycerone phosphate + NADPH + H+ (R00844, EC 1.1.1.94). Catalysed by glycerol-3-phosphate dehydrogenase (NAD(P)+): KW076_09865.
- sn-Glycerol 3-phosphate <=> Glycerone phosphate. sn-Glycerol 3-phosphate + FAD <=> Glycerone phosphate + FADH2 (R00848, EC 1.1.5.3). Catalysed by glycerol-3-phosphate dehydrogenase: KW076_02475.
- sn-Glycero-3-phosphoethanolamine => Ethanolamine + sn-Glycerol 3-phosphate. sn-Glycero-3-phosphoethanolamine + H2O <=> Ethanolamine + sn-Glycerol 3-phosphate (R01470, EC 3.1.4.46). Catalysed by glycerophosphoryl diester phosphodiesterase: KW076_01010, KW076_01255, KW076_01425, KW076_01470.
- CDP-diacylglycerol => Phosphatidylglycerophosphate. CDP-diacylglycerol + sn-Glycerol 3-phosphate <=> CMP + Phosphatidylglycerophosphate (R01801, EC 2.7.8.5). Catalysed by CDP-diacylglycerol---glycerol-3-phosphate 3-phosphatidyltransferase: pgsA (KW076_10705).
- Phosphatidylglycerol => Cardiolipin. 2 Phosphatidylglycerol <=> Cardiolipin + Glycerol (R07390, EC 2.7.8.-). Catalysed by cardiolipin synthase A/B: KW076_02700.

Name of this pathway: Glycerophospholipid metabolism - Micrococcus porci
KEGG pathway mpor00564
Class: Metabolism > Lipid metabolism
